Mycolic acid biosynthesis - Brevundimonas sp. AJA228-03
KEGG pathway brea00074
Organism: Brevundimonas sp. AJA228-03 (Prokaryotes > Bacteria > Alphaproteobacteria > Brevundimonas)
Derived from the reference map by orthology, which does not show that the pathway is active here.
Class: Metabolism > Lipid metabolism

[Reactions]
- Malonyl-CoA + Acyl-carrier protein => Malonyl-[acyl-carrier protein]. Malonyl-CoA + Acyl-carrier protein <=> CoA + Malonyl-[acyl-carrier protein] (R01626, EC 2.3.1.39). Catalysed by [acyl-carrier-protein] S-malonyltransferase: fabD (HZ989_12025).
- Apo-[acyl-carrier protein] => Acyl-carrier protein. CoA + Apo-[acyl-carrier protein] <=> Adenosine 3',5'-bisphosphate + Acyl-carrier protein (R01625, EC 2.7.8.7). Catalysed by holo-[acyl-carrier protein] synthase: HZ989_10010.

[Other genes on the map]
- HZ989_12010: acyl carrier protein [K02078]
